# LOC105041368 targets

Organism: Elaeis guineensis
Source: PlantRegMap
Method: promoter scan with the factor's binding motif, no further support

Genes with the motif in their promoter (797):
LOC105040277 LOC105045283 LOC105047574 LOC105046546 LOC105037767 LOC105058442 LOC105034912 LOC105033038 LOC105055184 LOC105045015 LOC105055015 LOC105043860 LOC105057969 LOC105038071 LOC105033851 LOC105050476 LOC105052740 LOC105039122 LOC105057020 LOC105051603 LOC105048307 LOC105061460 LOC105042293 LOC105059140 LOC105055097
LOC105060747 LOC105034895 LOC105057457 LOC105052025 LOC105051430 LOC105055462 LOC105054916 LOC105052845 LOC105042251 LOC105055370 LOC105047382 LOC105054735 LOC105055040 LOC105041640 LOC105036692 LOC105050133 LOC105046707 LOC105050938 LOC105059958 LOC105044205 LOC105047610 LOC105044993 LOC105056653 LOC105043166 LOC105047228
LOC105037509 LOC105032808 LOC105036452 LOC105058020 LOC105040047 LOC105048986 LOC105040308 LOC105049400 LOC105034530 LOC105059204 LOC105060550 LOC105039888 LOC105040236 LOC105053471 LOC105054074 LOC105043465 LOC105032113 LOC105033815 LOC105031961 LOC105041037 LOC105053774 LOC105040211 LOC105044622 LOC105035883 LOC105047109
LOC105039400 LOC105060257 LOC105040924 LOC105045081 LOC105036473 LOC105061336 LOC105058632 LOC105058414 LOC105046734 LOC105035244 LOC105060290 LOC105049126 LOC105043835 LOC105043385 LOC105047478 LOC105038854 LOC105055077 LOC105053544 LOC105048440 LOC105049544 LOC105060840 LOC105042922 LOC105046936 LOC105058886 LOC105039605
LOC105054509 LOC105043505 LOC105060293 LOC105056090 LOC105055879 LOC105059236 LOC105060691 LOC105048845 LOC105032414 LOC105038757 LOC105040000 LOC105045463 LOC105046506 LOC105053208 LOC105061209 LOC105048108 LOC105055573 LOC105044030 LOC105042540 LOC105061505 LOC105060454 LOC105039577 LOC105035291 LOC105057157 LOC105055170
LOC105048809 LOC105034312 LOC105035156 LOC105038017 LOC105060736 LOC105033190 LOC105057100 LOC105035302 LOC105038426 LOC105049027 LOC105060519 LOC105047384 LOC105037620 LOC105043076 LOC105039563 LOC105040148 LOC105041219 LOC105037397 LOC105041394 LOC105053992 LOC105039273 LOC105052764 LOC105052513 LOC105054988 LOC105040562
LOC105042782 LOC105051299 LOC105047036 LOC105039703 LOC105058595 LOC105054757 LOC105043561 LOC105050399 LOC105035338 LOC105043190 LOC105034027 LOC105035415 LOC105036433 LOC105038927 LOC105057565 LOC105042572 LOC105057460 LOC105043470 LOC105033543 LOC105034900 LOC105044305 LOC105032147 LOC105051924 LOC105041395 LOC105053892
LOC105033786 LOC105058439 LOC105043160 LOC105033364 LOC105033220 LOC105044347 LOC105052351 LOC105054427 LOC105053066 LOC105040213 LOC105041517 LOC105055735 LOC105046009 LOC105033351 LOC105038315 LOC105038374 LOC105056321 LOC105034220 LOC105051349 LOC105033774 LOC105035578 LOC105051984 LOC105033347 LOC105041713 LOC105050721
LOC105052447 LOC105059087 LOC105042257 LOC105045181 LOC105042276 LOC105044198 LOC105035598 LOC105038563 LOC105044900 LOC105059687 LOC105052424 LOC105049052 LOC105042598 LOC105054117 LOC105033722 LOC105051574 LOC105049303 LOC105059343 LOC105058570 LOC105057697 LOC105060035 LOC105050498 LOC105051380 LOC105041525 LOC105043173
LOC105052219 LOC105042670 LOC105038413 LOC105050755 LOC105032883 LOC105057243 LOC105050651 LOC105044777 LOC105045912 LOC105061323 LOC105050890 LOC105037869 LOC105047457 LOC105038154 LOC105042180 LOC105057023 LOC105048684 LOC105060914 LOC105061482 LOC105057523 LOC105047582 LOC105049421 LOC105054311 LOC105046204 LOC105046711
LOC105040156 LOC105055078 LOC105053578 LOC105049432 LOC105061116 LOC105044969 LOC105043957 LOC105041418 LOC105057329 LOC105046662 LOC105053947 LOC105055804 LOC105047070 LOC105032939 LOC105055839 LOC105046042 LOC105031983 LOC105044053 LOC105059739 LOC105039994 LOC105055191 LOC105048594 rpl16 LOC105032071 LOC105057935
LOC105043124 LOC105046415 LOC105059017 LOC105056055 LOC105039466 LOC105041478 LOC105056284 LOC105061132 LOC105042693 LOC105053061 LOC105039084 LOC105048609 LOC105039475 LOC105059531 LOC105042150 LOC105058221 LOC105054243 LOC105053200 LOC105045611 LOC105053680 LOC105051058 LOC105054064 LOC105039132 LOC105055369 LOC105061555
LOC105033968 LOC105053606 LOC105039835 LOC105061043 LOC105041283 LOC105046044 LOC105054599 LOC105038907 LOC105041631 LOC105047084 LOC105043585 LOC105039874 LOC105034291 LOC105059587 LOC105038527 LOC105061512 LOC105038820 LOC105061458 LOC105057704 LOC105044197 LOC105053741 LOC105032749 LOC105061383 LOC105057541 LOC105061546
trnV-UAC LOC105042720 LOC105054508 LOC105058861 LOC105059452 LOC105046880 LOC105057589 LOC105045057 LOC105039980 LOC105033117 LOC105050769 LOC105060194 LOC105052763 LOC105038366 LOC105047123 LOC105032989 LOC105047615 LOC105040706 LOC105042189 LOC105054139 LOC105057311 LOC105048996 LOC105048220 LOC105048138 LOC105060575
LOC105061322 LOC105045473 LOC105045647 LOC105058699 LOC105041437 LOC105060566 LOC105046025 LOC105051164 LOC105039347 LOC105040993 LOC105044628 LOC105032696 LOC105060193 LOC105041614 LOC105042098 LOC105046808 LOC105043633 LOC105038196 LOC105047599 LOC105043727 LOC105058489 LOC105034120 LOC105035521 LOC105033469 LOC105044436
LOC105046108 LOC105058333 LOC105051981 LOC105058332 LOC105042228 LOC105058402 LOC105036959 LOC105047281 LOC105032774 LOC105040640 LOC105035934 LOC105036973 LOC105044385 LOC105059636 LOC105036520 LOC105059522 LOC105034403 LOC105049835 LOC105060456 LOC105048172 LOC105040205 LOC105050040 LOC105032213 LOC105032063 LOC105052817
LOC105037740 LOC105047206 LOC105038198 LOC105061235 LOC105059607 LOC105033474 LOC105048058 LOC105041424 LOC105059902 LOC105053432 LOC105058301 LOC105057259 LOC105043629 LOC105054416 LOC105054973 LOC105040929 LOC105040471 LOC105061472 LOC105052089 LOC105031973 LOC105056942 LOC105040920 LOC105042671 LOC105050647 LOC105045904
LOC105037515 LOC105041633 LOC105039501 LOC105044379 LOC105047578 LOC105036278 LOC105054493 LOC105056922 LOC105032968 LOC105060820 LOC105058099 LOC105054992 LOC105051463 LOC105043933 LOC105052974 LOC105033129 LOC105033970 LOC105043663 LOC105047546 LOC105054819 LOC105049255 LOC105034693 LOC105058093 LOC105050091 LOC105055256
LOC105059630 LOC105058195 LOC105053219 LOC105047336 LOC105058915 LOC105052200 LOC105047660 LOC105040366 LOC105058461 LOC105053994 LOC105050490 LOC105053988 LOC105055030 LOC105053335 LOC105050436 LOC105058869 LOC105051365 LOC105033812 LOC105032279 LOC105059764 LOC105048503 LOC105043695 LOC105060589 LOC105052341 LOC105056559
LOC105052651 LOC105051334 LOC105048483 LOC105050626 LOC105053951 LOC105041850 trnM-CAU LOC105039212 LOC105034193 LOC105038554 LOC105045582 LOC105034637 LOC105055093 LOC105045836 LOC105056328 LOC105048839 LOC105061160 LOC105047285 LOC105060066 LOC105053496 LOC105039049 LOC105056603 LOC105032967 LOC105044025 LOC105059190
LOC105056216 LOC105045381 LOC105038428 LOC105059109 LOC105045723 LOC105041156 LOC105053757 LOC105043158 LOC105035219 LOC105045671 LOC105034726 LOC105040784 LOC105058893 LOC105046210 LOC105032229 LOC105056616 LOC105049348 LOC105058416 LOC105049154 LOC105050790 LOC105041082 LOC105058896 LOC105056465 LOC105052641 LOC105040030
LOC105034230 LOC105035805 LOC105041822 LOC105060535 LOC105034813 LOC105055719 LOC105043121 LOC105045866 LOC105036343 LOC105059837 LOC105039860 LOC105050408 LOC105057628 LOC105041083 LOC105056777 LOC105041112 LOC105046556 LOC105049952 TRNAQ-UUG LOC105048916 LOC105045824 LOC105054305 LOC105040402 LOC105054643 TRNAA-UGC
LOC105033877 LOC105058445 LOC105059393 LOC105055182 TRNAS-GCU LOC105044172 LOC105046552 LOC105032342 LOC105054837 LOC105050822 LOC105044816 LOC105050331 LOC105042145 LOC105060442 LOC105053456 LOC105049464 LOC105042637 LOC105057402 LOC105040872 LOC105060198 LOC105056395 LOC105048439 LOC105038957 LOC105051232 LOC105059267
LOC105035237 LOC105035734 LOC105060600 LOC105061270 LOC105039645 LOC105056691 LOC105046424 LOC105033525 LOC105043443 LOC105038605 LOC105038754 LOC105045002 LOC105052818 LOC105056532 LOC105054188 LOC105034925 LOC105058091 LOC105033784 LOC105057474 LOC105037063 LOC105059342 LOC105041579 LOC105039259 LOC105048626 LOC105050922
LOC105051661 LOC105043536 LOC105056704 TRNAP-CGG LOC105034434 LOC105046740 LOC105048899 LOC105034301 LOC105044042 LOC105035737 LOC105033348 LOC105053867 LOC105035616 LOC105046767 LOC105048868 LOC105042518 LOC105032567 LOC105057156 LOC105053226 LOC105059117 LOC105046114 LOC105046082 LOC105061124 LOC105050117 LOC105061566
LOC105043560 LOC105033007 LOC105035488 LOC105057096 LOC105052936 LOC105041573 LOC105046722 LOC105039442 LOC105034989 LOC105039999 LOC105055745 LOC105055613 LOC105033049 LOC105056301 LOC105039095 LOC105044817 LOC105046448 LOC105051010 LOC105054802 LOC105051244 LOC105045461 LOC105061344 LOC105055918 LOC105035576 LOC105050562
LOC105035985 LOC105059573 LOC105052363 LOC105044522 LOC105054189 LOC105054515 LOC105040799 LOC105032510 LOC105037440 LOC105056283 LOC105048819 LOC105059326 LOC105054090 LOC105042971 LOC105050383 LOC105051947 LOC105050295 LOC105040793 LOC105059494 LOC105040798 LOC105057027 LOC105054122 LOC105053086 LOC105050377 LOC105034449
LOC105057838 LOC105049623 LOC105058433 LOC105052062 LOC105041229 LOC105036676 LOC105039578 LOC105035243 LOC105037328 LOC105054746 LOC105056126 LOC105059787 LOC105057393 LOC105044323 LOC105032799 LOC105048195 LOC105033564 LOC105042930 LOC105034427 LOC105040908 LOC105046698 LOC105034225 LOC105042134 LOC105041749 LOC105040839
LOC105055073 LOC105039788 LOC105057202 LOC105058040 LOC105037004 LOC105036315 LOC105037482 LOC105058492 LOC105050483 LOC105033078 LOC105044992 LOC105054931 LOC105048940 LOC105039058 LOC105040002 LOC105042755 LOC105046974 LOC105060114 LOC105049334 LOC105047567 LOC105043404 LOC105053268 LOC105047916 LOC105060565 LOC105046540
LOC105059615 LOC105040995 LOC105055784 LOC105048028 LOC105054448 LOC105060295 LOC105032844 LOC105047545 LOC105052840 LOC105058553 LOC105057855 LOC105056156 LOC105054289 LOC105044748 LOC105045840 LOC105038172 LOC105060827 LOC105048416 LOC105058933 LOC105032832 LOC105054786 LOC105050545 LOC105035854 LOC105060044 LOC105039299
LOC105057347 TRNAI-AAU LOC105038349 LOC105033956 LOC105036181 LOC105040792 LOC105054109 LOC105050609 LOC105049564 LOC105041816 LOC105033208 LOC105055950 LOC105058571 LOC105038817 LOC105053995 LOC105040865 LOC105060359 LOC105058920 LOC105047513 LOC105059101 LOC105055131 LOC105054573 LOC105056958 LOC105059481 LOC105043880
LOC105045291 LOC105052486 LOC105037417 LOC105043829 LOC105061469 LOC105049346 LOC105058417 LOC105037765 LOC105032493 LOC105053545 LOC105054824 LOC105045856 LOC105057676 LOC105058086 LOC105053969 LOC105048883 LOC105054928 LOC105052856 LOC105049660 LOC105060549 LOC105053776 LOC105045715
